Sulfur metabolism in unclassified Oscillospiraceae (metagenomic species pangenome msp_1030)
Subsystem of Gut microbiome atlas model msp_1030, a genome-scale metabolic model of unclassified Oscillospiraceae (metagenomic species pangenome msp_1030). It holds 3 reactions.
The model file names no subsystems; reactions are grouped by the subsystem or pathway that their identifiers have in BiGG, VMH, KEGG or MetaCyc, so a group may be only a fragment of its pathway.

1. 3'-Phospho-5'-adenylyl sulfate 3'(2')-phosphohydrolase (rxn00360), EC 3.1.3.7
   H2O + 3-phosphoadenylylsulfate → Phosphate + H+ + APS  (cytosol)

2. Sulfite:oxygen oxidoreductase (rxn00383), EC 1.8.3.1
   H2O + O2 + Sulfite → H2O2 + Sulfate + H+  (cytosol)

3. thiosulfate:cyanide sulfurtranserase (rxn01416), EC 2.8.1.1
   Sulfite + Thiocyanate → HCN + H2S2O3  (cytosol)